Regulation of seed size

Organism: Capsella rubella
Source: Plant Reactome R-CRU-9035605

Inferred computationally, by protein orthology, from the curated rice pathway; names of forms and residue numbers follow that pathway's proteins.

Part of: Seed development
Contains the pathways:
- Brassinosteroid signaling
- Auxin signalling

Steps (the source gives no order; links and order are inferred where one step's product is used by another):

(1) Localization of GRF4
Equation: Homologues of GRF4 [cytosol] -> Homologues of GRF4 [nucleoplasm]
Where:
  Homologues of GRF4 = any of Carubv10017366m, Carubv10025172m
Followed by: step 2

(2) GRF4 and GIF1 (Transcription factor:coactivator) complex formation
Equation: Homologues of GRF4 + Carubv10001969m -> GRF4:GIF1
Location: nucleoplasm
Where:
  GRF4:GIF1 = complex of Homologues of GRF4, Carubv10001969m

(3) Localization of SPL14
Equation: Homologues of IPA1 (SPL14) [cytosol] -> Homologues of IPA1 (SPL14) [nucleoplasm]
Where:
  Homologues of IPA1 (SPL14) = any of Carubv10020369m, Carubv10017540m, Carubv10023859m, Carubv10023478m

(4) Localization of SPL16
Equation: Carubv10026628m [cytosol] -> Carubv10026628m [nucleoplasm]

(5) Localization of GRF6
Equation: Homologues of GRF6 [cytosol] -> Homologues of GRF6 [nucleoplasm]
Where:
  Homologues of GRF6 = any of Carubv10022975m, Carubv10004544m

Participating genes (sub-pathways included) (98): Carubv10000065m, Carubv10000550m, Carubv10001717m, Carubv10001969m, Carubv10002337m, Carubv10003201m, Carubv10004220m, Carubv10004544m, Carubv10005257m, Carubv10005309m, Carubv10005431m, Carubv10005589m, Carubv10005601m, Carubv10005662m, Carubv10005743m, Carubv10005775m, Carubv10005781m, Carubv10006122m, Carubv10006257m, Carubv10006445m, Carubv10006645m, Carubv10007460m, Carubv10007699m, Carubv10008139m, Carubv10008159m, Carubv10008165m, Carubv10008182m, Carubv10008239m, Carubv10008258m, Carubv10008599m, Carubv10008904m, Carubv10008951m, Carubv10009074m, Carubv10009416m, Carubv10009520m, Carubv10009764m, Carubv10009843m, Carubv10009845m, Carubv10009995m, Carubv10010236m, Carubv10010751m, Carubv10012250m, Carubv10012319m, Carubv10013475m, Carubv10014321m, Carubv10014400m, Carubv10014507m, Carubv10014691m, Carubv10014718m, Carubv10015642m, Carubv10016092m, Carubv10016856m, Carubv10016894m, Carubv10016928m, Carubv10017267m, Carubv10017272m, Carubv10017353m, Carubv10017366m, Carubv10017540m, Carubv10017673m, Carubv10018117m, Carubv10018314m, Carubv10019148m, Carubv10019628m, Carubv10019932m, Carubv10019945m, Carubv10019970m, Carubv10020369m, Carubv10020629m, Carubv10020674m, Carubv10020704m, Carubv10020707m, Carubv10021619m, Carubv10021876m, Carubv10022368m, Carubv10022415m, Carubv10022755m, Carubv10022975m, Carubv10023275m, Carubv10023478m, Carubv10023602m, Carubv10023604m, Carubv10023638m, Carubv10023677m, Carubv10023859m, Carubv10023938m, Carubv10024017m, Carubv10024162m, Carubv10024172m, Carubv10024614m, Carubv10025172m, Carubv10025185m, Carubv10025860m, Carubv10026053m, Carubv10026074m, Carubv10026628m, Carubv10026736m, Carubv10026745m